Nitrogen metabolism in Sandaracinus amylolyticus DSM 53668
Subsystem of EMBL GEMs Sandaracinus amylolyticus DSM 53668, a genome-scale metabolic model of Sandaracinus amylolyticus DSM 53668. It holds 11 reactions and 7 genes.
The model file names no subsystems; reactions are grouped by the subsystem or pathway that their identifiers have in BiGG, VMH, KEGG or MetaCyc, so a group may be only a fragment of its pathway.

reaction | equation | compartment | EC | gene rule | PMID
Allantoinase | Allantoin + H2O -> Allantoate + H+ | cytosol | 3.5.2.5 | WP_053236464.1 | -
Cyanate aminohydrolase | Cyanate + 3 H+ + Bicarbonate -> 2 CO2 + Ammonium | cytosol | 4.2.1.104 | WP_053233867.1 | -
GLYCL 2 | CO2 + 5,10-Methylenetetrahydrofolate + NADH + Ammonium -> Glycine + NAD+ + 5,6,7,8-Tetrahydrofolate | cytosol | 2.1.2.10 | WP_053235197.1 | -
Carboxylic acid dissociation | CO2 + H2O <-> Carbonic acid | cytosol | - | WP_053239154.1 or WP_083457747.1 | -
Nitrate reductase (Menaquinol-8) (periplasm) | Menaquinol 8 [cytosol] + Nitrate [periplasm] -> Menaquinone 8 [cytosol] + H2O [periplasm] + Nitrite [periplasm] | several | 1.7.99.4 | - | -
Nitrite Reductase (Ubiquinole-8, periplasm) | 3 Ubiquinol-8 [cytosol] + 2 H+ [periplasm] + Nitrite [periplasm] -> 3 Ubiquinone-8 [cytosol] + 2 H2O [periplasm] + Ammonium [periplasm] | several | - | - | -
Nitrite Reductase (Menaquinole-8, periplasm) | 3 Menaquinol 8 [cytosol] + 2 H+ [periplasm] + Nitrite [periplasm] -> 3 Menaquinone 8 [cytosol] + 2 H2O [periplasm] + Ammonium [periplasm] | several | - | - | -
Nitric oxide dioxygenase | NADH + 2 Nitric oxide + 2 O2 -> H+ + NAD+ + 2 Nitrate | cytosol | 1.14.12.17 | WP_053238672.1 | -
Nitrate reductase (Cytochrome c) periplasmic | 4 H+ [cytosol] + Nitrate [cytosol] + 2 Ferrocytochrome C [cytosol] -> H2O [cytosol] + Nitrite [cytosol] + 2 H+ [periplasm] + 2 Ferricytochrome c [cytosol] | several | - | - | -
Nitric oxide dioxygenase | NADPH + 2 Nitric oxide + 2 O2 -> H+ + NADP+ + 2 Nitrate | cytosol | 1.14.12.17 | WP_053238672.1 | -
Ureidoglycolate hydrolase | 2 H+ + H2O + (-)-Ureidoglycolate -> CO2 + Glyoxylate + 2 Ammonium | cytosol | 3.5.3.19 | WP_083458620.1 | -

Genes: WP_053236464.1, WP_053233867.1, WP_053235197.1, WP_053239154.1, WP_083457747.1, WP_053238672.1, WP_083458620.1